NAD metabolism in Staphylococcus succinus subsp casei DSM 15096
Subsystem of AGORA2 Staphylococcus succinus subsp casei DSM 15096, a genome-scale metabolic model of Staphylococcus succinus subsp casei DSM 15096, version 2.01. It holds 14 reactions and 10 genes.

- L-aspartate + H2O + O2 => Hydrogen peroxide + Ammonium + Oxaloacetate in the cytosol. L-aspartate oxidase (EC 1.4.3.16), encoded by CD110_RS07530.
- L-aspartate + Fumarate => H+ + Iminoaspartate + Succinate in the cytosol. L-aspartate oxidase (EC 1.4.3.16), no gene assigned.
- Dihydroxyacetone phosphate + Iminoaspartate => 2 H2O + phosphate + quinolinate(2-) in the cytosol. quinolinate synthase (EC 4.1.99.-), encoded by CD110_RS07520.
- 2 H+ + 5-Phospho-alpha-D-ribose 1-diphosphate + quinolinate(2-) => CO2 + Nicotinate D-ribonucleotide + Diphosphate in the cytosol. Nicotinate-Nucleotide Diphosphorylase (Carboxylating) (EC 2.4.2.19), encoded by CD110_RS07525.
- ATP + H+ + Nicotinate D-ribonucleotide => Deamino-NAD+ + Diphosphate in the cytosol. Nicotinate-Nucleotide Adenylyltransferase (EC 2.7.7.1, 2.7.7.18), encoded by CD110_RS11565.
- ATP + Deamino-NAD+ + Ammonium => AMP + H+ + NAD+ + Diphosphate in the cytosol. NAD synthase (nh3) (EC 6.3.1.5, 6.3.5.1), encoded by CD110_RS02235.
- 5,6-Dimethylbenzimidazole + Nicotinate D-ribonucleotide => N1-(5-Phospho-alpha-D-ribosyl)-5,6-dimethylbenzimidazole + H+ + Nicotinate in the cytosol. Nicotinate-nucleotide dimethylbenzimidazole phosphoribosyltransferase (EC 2.4.2.21), no gene assigned.
- H+ + Nicotinate + 5-Phospho-alpha-D-ribose 1-diphosphate => Nicotinate D-ribonucleotide + Diphosphate in the cytosol. NAPRTase (EC 2.4.2.11), encoded by CD110_RS02240.
- H+ + Nicotinate + alpha-D-Ribose 1-phosphate <=> Nicotinate D-ribonucleoside + phosphate in the cytosol. nucleotide phosphatase (EC 2.4.2.1), encoded by CD110_RS11215 or CD110_RS01285.
- L-aspartate + O2 => Hydrogen peroxide + H+ + Iminoaspartate in the cytosol. L-aspartate oxidase (EC 1.4.3.16), encoded by CD110_RS07530.
- ATP + NAD+ => ADP + H+ + NADP+ in the cytosol. NAD Kinase (EC 2.7.1.23), encoded by CD110_RS01065.
- dTTP + NAD+ => dTDP + H+ + NADP+ in the cytosol. NAD kinase (dTTP) (EC 2.7.1.23), encoded by CD110_RS01065.
- phosphate + N-Ribosylnicotinamide <=> H+ + Nicotinamide + alpha-D-Ribose 1-phosphate in the cytosol. Purine-Nucleoside Phosphorylase (EC 2.4.2.-, 2.4.2.1), encoded by CD110_RS01285 or CD110_RS11215.
- H2O + Nicotinamide => Nicotinate + Ammonium in the cytosol. nicotinamidase (EC 3.5.1.19), encoded by CD110_RS02265.

Genes: CD110_RS07530, CD110_RS01065, CD110_RS02235, CD110_RS02240, CD110_RS02265, CD110_RS11565, CD110_RS07525, CD110_RS11215, CD110_RS01285, CD110_RS07520